Pathway: Selenocompound metabolism - Lactobacillus ultunensis
KEGG pathway luu00450
Organism: Lactobacillus ultunensis (Prokaryotes > Bacteria > Bacilli > Lactobacillus)
Genes are placed on KEGG's reference pathway by orthology. The organism may not use every step.
Class: Metabolism > Metabolism of other amino acids

Reactions:
- L-Selenocysteine => L-Alanine + Hydrogen selenide. L-Selenocysteine + Reduced acceptor <=> Hydrogen selenide + L-Alanine + Acceptor (R03599, EC 4.4.1.16). Catalysed by cysteine desulfurase / selenocysteine lyase: sufS (H4B44_08170).
- L-Selenocystathionine => Selenohomocysteine. L-Selenocystathionine + H2O <=> Selenohomocysteine + Ammonia + Pyruvate (R04941, EC 4.4.1.13). Catalysed by cysteine-S-conjugate beta-lyase: H4B44_07460, H4B44_10960.
- L-Selenomethionine => Selenomethionyl-tRNA(Met). ATP + L-Selenomethionine + tRNA(Met) <=> AMP + Diphosphate + Selenomethionyl-tRNA(Met) (R04773, EC 6.1.1.10). Catalysed by methionyl-tRNA synthetase: metG (H4B44_01360).
- Selenite => Hydrogen selenide. Hydrogen selenide + 3 NADP+ + 3 H2O <=> Selenite + 3 NADPH + 5 H+ (R03596, EC 1.8.1.9). Catalysed by thioredoxin reductase (NADPH): trxB (H4B44_07770), trxB (H4B44_02430).
- Methylselenic acid => Methaneselenol. 2 NADPH + 2 H+ + Methylselenic acid <=> 2 NADP+ + 2 H2O + Methaneselenol (R09372, EC 1.8.1.9). Catalysed by thioredoxin reductase (NADPH): trxB.
